Valine, leucine and isoleucine biosynthesis - Rosistilla oblonga
KEGG pathway rol00290
Organism: Rosistilla oblonga (Prokaryotes > Bacteria > Planctomycetota > Rosistilla)
Genes are placed on KEGG's reference pathway by orthology. The organism may not use every step.
Class: Metabolism > Amino acid metabolism

Valine/isoleucine biosynthesis, pyruvate => valine / 2-oxobutanoate => isoleucine (module M00019, complete in this genome):
1. Pyruvate => (S)-2-Acetolactate. (S)-2-Acetolactate + CO2 <=> 2 Pyruvate (R00226, EC 2.2.1.6). Catalysed by acetolactate synthase I/II/III large subunit: ilvB (CA51_17070); acetolactate synthase I/III small subunit: ilvH (CA51_24640).
2. (S)-2-Acetolactate <=> 3-Hydroxy-3-methyl-2-oxobutanoic acid (R05071, EC 1.1.1.86). Catalysed by ketol-acid reductoisomerase: ilvC (CA51_24630).
3. 3-Hydroxy-3-methyl-2-oxobutanoic acid <=> (R)-2,3-Dihydroxy-3-methylbutanoate. (R)-2,3-Dihydroxy-3-methylbutanoate + NADP+ <=> 3-Hydroxy-3-methyl-2-oxobutanoic acid + NADPH + H+ (R04440, EC 1.1.1.86). Catalysed by ketol-acid reductoisomerase: ilvC.
- Alternative to steps 2-3: (S)-2-Acetolactate => (R)-2,3-Dihydroxy-3-methylbutanoate. (R)-2,3-Dihydroxy-3-methylbutanoate + NADP+ <=> (S)-2-Acetolactate + NADPH + H+ (R04439, EC 1.1.1.86). Catalysed by ketol-acid reductoisomerase: ilvC.
4. (R)-2,3-Dihydroxy-3-methylbutanoate => 3-Methyl-2-oxobutanoic acid. (R)-2,3-Dihydroxy-3-methylbutanoate <=> 3-Methyl-2-oxobutanoic acid + H2O (R04441, EC 4.2.1.9). Catalysed by dihydroxy-acid dehydratase: ilvD_1 (CA51_01160).
5. 3-Methyl-2-oxobutanoic acid => L-Valine. L-Valine + 2-Oxoglutarate <=> 3-Methyl-2-oxobutanoic acid + L-Glutamate (R01214, EC 2.6.1.42). Catalysed by branched-chain amino acid aminotransferase: ilvE_1 (CA51_21930), ilvE_2 (CA51_45080).
6. New starting compound: 2-Oxobutanoate => (S)-2-Aceto-2-hydroxybutanoate. Pyruvate + 2-Oxobutanoate <=> (S)-2-Aceto-2-hydroxybutanoate + CO2 (R08648, EC 2.2.1.6). Catalysed by acetolactate synthase I/II/III large subunit: ilvB; acetolactate synthase I/III small subunit: ilvH.
7. (S)-2-Aceto-2-hydroxybutanoate <=> (R)-3-Hydroxy-3-methyl-2-oxopentanoate (R05069, EC 1.1.1.86). Catalysed by ketol-acid reductoisomerase: ilvC.
8. (R)-3-Hydroxy-3-methyl-2-oxopentanoate <=> (R)-2,3-Dihydroxy-3-methylpentanoate. (R)-2,3-Dihydroxy-3-methylpentanoate + NADP+ <=> (R)-3-Hydroxy-3-methyl-2-oxopentanoate + NADPH + H+ (R05068, EC 1.1.1.86). Catalysed by ketol-acid reductoisomerase: ilvC.
9. (R)-2,3-Dihydroxy-3-methylpentanoate => (S)-3-Methyl-2-oxopentanoic acid. (R)-2,3-Dihydroxy-3-methylpentanoate <=> (S)-3-Methyl-2-oxopentanoic acid + H2O (R05070, EC 4.2.1.9). Catalysed by dihydroxy-acid dehydratase: ilvD_1.
10. (S)-3-Methyl-2-oxopentanoic acid => L-Isoleucine. L-Isoleucine + 2-Oxoglutarate <=> (S)-3-Methyl-2-oxopentanoic acid + L-Glutamate (R02199, EC 2.6.1.42). Catalysed by branched-chain amino acid aminotransferase: ilvE_1, ilvE_2.

Leucine biosynthesis, 2-oxoisovalerate => 2-oxoisocaproate (module M00432, complete in this genome):
1. 3-Methyl-2-oxobutanoic acid + Acetyl-CoA => alpha-Isopropylmalate. alpha-Isopropylmalate + CoA <=> Acetyl-CoA + 3-Methyl-2-oxobutanoic acid + H2O (R01213, EC 2.3.3.13). Catalysed by 2-isopropylmalate synthase: leuA_1 (CA51_04220), leuA_2 (CA51_24270).
2. alpha-Isopropylmalate <=> (2R,3S)-3-Isopropylmalate. alpha-Isopropylmalate <=> 2-Isopropylmaleate + H2O (R03968, EC 4.2.1.33). Catalysed by 3-isopropylmalate/(R)-2-methylmalate dehydratase large subunit: leuC (CA51_49160); 3-isopropylmalate/(R)-2-methylmalate dehydratase small subunit: leuD (CA51_49170). Then: (2R,3S)-3-Isopropylmalate <=> 2-Isopropylmaleate + H2O (R04001, EC 4.2.1.33). Catalysed by 3-isopropylmalate/(R)-2-methylmalate dehydratase large subunit: leuC; 3-isopropylmalate/(R)-2-methylmalate dehydratase small subunit: leuD.
3. (2R,3S)-3-Isopropylmalate => 4-Methyl-2-oxopentanoate. (2R,3S)-3-Isopropylmalate + NAD+ <=> (2S)-2-Isopropyl-3-oxosuccinate + NADH + H+ (R04426, EC 1.1.1.85). Catalysed by 3-isopropylmalate dehydrogenase: leuB (CA51_38400). Then: 4-Methyl-2-oxopentanoate + CO2 <=> (2S)-2-Isopropyl-3-oxosuccinate (R01652). Non-enzymatic.

Isoleucine biosynthesis, pyruvate => 2-oxobutanoate (module M00535, partly present):
1. Pyruvate => (R)-2-Methylmalate. Reaction R07399. No gene is listed for this step.
2. (R)-2-Methylmalate => 2-Methylmaleate. (R)-2-Methylmalate <=> 2-Methylmaleate + H2O (R03896, EC 4.2.1.35). Catalysed by 3-isopropylmalate/(R)-2-methylmalate dehydratase large subunit: leuC; 3-isopropylmalate/(R)-2-methylmalate dehydratase small subunit: leuD.
3. 2-Methylmaleate => D-erythro-3-Methylmalate. 2-Methylmaleate + H2O <=> D-erythro-3-Methylmalate (R03898, EC 4.2.1.35). Catalysed by 3-isopropylmalate/(R)-2-methylmalate dehydratase large subunit: leuC; 3-isopropylmalate/(R)-2-methylmalate dehydratase small subunit: leuD.
4. D-erythro-3-Methylmalate => 2-Oxobutanoate. 2-Oxobutanoate + CO2 + NADH + H+ <=> D-erythro-3-Methylmalate + NAD+ (R00994, EC 1.1.1.85). Catalysed by 3-isopropylmalate dehydrogenase: leuB.

Further reactions:
- L-Threonine => 2-Oxobutanoate. L-Threonine <=> 2-Oxobutanoate + Ammonia (R00996, EC 4.3.1.19). Catalysed by threonine dehydratase: ilvA (CA51_51780).
- L-Leucine <=> 4-Methyl-2-oxopentanoate. L-Leucine + 2-Oxoglutarate <=> 4-Methyl-2-oxopentanoate + L-Glutamate (R01090, EC 2.6.1.42). Catalysed by branched-chain amino acid aminotransferase: ilvE_1, ilvE_2.

Modules complete in this genome:
- Valine/isoleucine biosynthesis, pyruvate => valine / 2-oxobutanoate => isoleucine (M00019)
- Isoleucine biosynthesis, threonine => 2-oxobutanoate => isoleucine (M00570)
- Leucine biosynthesis, 2-oxoisovalerate => 2-oxoisocaproate (M00432)
